EMBL GEMs Bradyrhizobium erythrophlei MT12: Pentose phosphate pathway
Organism: Bradyrhizobium erythrophlei MT12
14 reactions and 10 genes.
The model file names no subsystems; reactions are grouped by the subsystem or pathway that their identifiers have in BiGG, VMH, KEGG or MetaCyc, so a group may be only a fragment of its pathway.

- Sedoheptulose 1,7-bisphosphate <-> Dihydroxyacetone phosphate + D-Erythrose 4-phosphate in the cytosol. Sedoheptulose 1,7-bisphosphate D-glyceraldehyde-3-phosphate-lyase (EC 4.1.2.13), encoded by WP_092125322.1.
- Glyceraldehyde 3-phosphate + Sedoheptulose 7-phosphate <-> D-Erythrose 4-phosphate + D-Fructose 6-phosphate in the cytosol. Transaldolase (EC 2.2.1.2), encoded by WP_092116159.1.
- D-Erythrose 4-phosphate + D-Xylulose 5-phosphate <-> D-Fructose 6-phosphate + Glyceraldehyde 3-phosphate in the cytosol. Transketolase (EC 2.2.1.1), encoded by WP_092125321.1.
- Alpha-D-Ribose 5-phosphate + D-Xylulose 5-phosphate <-> Glyceraldehyde 3-phosphate + Sedoheptulose 7-phosphate in the cytosol. Transketolase (EC 2.2.1.1), encoded by WP_092125321.1.
- D-Glucose 6-phosphate + Nicotinamide adenine dinucleotide -> 6-phospho-D-glucono-1,5-lactone + H+ + Nicotinamide adenine dinucleotide - reduced in the cytosol. G6PDH1 (EC 1.1.1.363), no gene assigned.
- D-Glucose 6-phosphate + Nicotinamide adenine dinucleotide phosphate <-> 6-phospho-D-glucono-1,5-lactone + H+ + Nicotinamide adenine dinucleotide phosphate - reduced in the cytosol. Glucose 6-phosphate dehydrogenase (EC 1.1.1.49), encoded by WP_092116163.1.
- 6-phospho-D-glucono-1,5-lactone + H2O -> 6-Phospho-D-gluconate + H+ in the cytosol. 6-phosphogluconolactonase (EC 3.1.1.31), encoded by WP_092116165.1.
- 6-Phospho-D-gluconate -> 2-Dehydro-3-deoxy-D-gluconate 6-phosphate + H2O in the cytosol. 6-phosphogluconate dehydratase (EC 4.2.1.12), encoded by WP_092125307.1.
- 2-Dehydro-3-deoxy-D-gluconate 6-phosphate -> Glyceraldehyde 3-phosphate + Pyruvate in the cytosol. 2-dehydro-3-deoxy-phosphogluconate aldolase (EC 4.1.2.55), encoded by WP_092113059.1.
- 6-Phospho-D-gluconate + Nicotinamide adenine dinucleotide phosphate -> CO2 + Nicotinamide adenine dinucleotide phosphate - reduced + D-Ribulose 5-phosphate in the cytosol. Phosphogluconate dehydrogenase (EC 1.1.1.44), encoded by WP_092116161.1.
- D-Ribulose 5-phosphate <-> D-Xylulose 5-phosphate in the cytosol. Ribulose 5-phosphate 3-epimerase (EC 5.1.3.1), encoded by WP_092115279.1.
- Alpha-D-Ribose 5-phosphate <-> D-Ribulose 5-phosphate in the cytosol. Ribose-5-phosphate isomerase (EC 5.3.1.6), encoded by WP_092127180.1.
- D-Glucose 6-phosphate <-> Beta D glucose 6 phosphate in the cytosol. Glucose 6 phosphate isomerase (EC 5.3.1.9), no gene assigned.
- Nicotinamide adenine dinucleotide phosphate + Beta D glucose 6 phosphate -> 6-phospho-D-glucono-1,5-lactone + H+ + Nicotinamide adenine dinucleotide phosphate - reduced in the cytosol. Beta-D-Glucose-6-phosphate NADP+ 1-oxoreductase (EC 1.1.1.49), encoded by WP_092116163.1.